AGORA2 Clostridium papyrosolvens DSM 2782: Folate metabolism
Organism: Clostridium papyrosolvens DSM 2782
21 reactions and 16 genes.

reaction | equation | compartment | EC | gene rule | PMID
ADCS: 4-amino-4-deoxychorismate synthase | chorismate + L-glutamine -> 4-amino-4-deoxychorismate + L-glutamate | cytosol | 2.6.1.85 | CPAP_RS07740 | -
DHFS: dihydrofolate synthase | ATP + Dihydropteroate + L-glutamate -> ADP + 7,8-Dihydrofolate + H+ + phosphate | cytosol | 6.3.2.12 | CPAP_RS04675 and CPAP_RS04675 | -
DHFOR2: dihydrofolate reductase | 7,8-Dihydrofolate + NADP+ <-> Folate + NADPH | cytosol | 1.5.1.3 | CPAP_RS03515 | -
DHFR: Dihydrofolate Reductase | 7,8-Dihydrofolate + H+ + NADPH <-> NADP+ + 5,6,7,8-Tetrahydrofolate | cytosol | 1.5.1.3 | CPAP_RS03515 | -
FPGS_tm: TetrahydrofolateL-glutamate gamma-ligase (ADP-forming) | ATP + L-glutamate + 5,6,7,8-Tetrahydrofolate -> ADP + H+ + phosphate + Tetrahydrofolyl-[Glu](2) | cytosol | 6.3.2.17 | CPAP_RS04675 and CPAP_RS04675 | -
FTHFL: Formate-Tetrahydrofolate Ligase | ATP + Formate + 5,6,7,8-Tetrahydrofolate -> 10-Formyltetrahydrofolate + ADP + phosphate | cytosol | 6.3.2.17 | CPAP_RS09750 | -
FPGS7: Folylpolyglutamate Synthetase (10Fthf) | 10-Formyltetrahydrofolate + ATP + 4 L-glutamate -> 10-formyltetrahydrofolate-[Glu](5) + ADP + 3 H2O + H+ + phosphate | cytosol | 6.3.2.17 | CPAP_RS04675 and CPAP_RS04675 | -
MTHFC: Methenyltetrahydrofolate Cyclohydrolase | H2O + 5,10-Methenyltetrahydrofolate <-> 10-Formyltetrahydrofolate + H+ | cytosol | 3.5.4.9 | CPAP_RS09750 or (CPAP_RS13485 and CPAP_RS13485) | -
AKP1: alkaline phosphatase (Dihydroneopterin) | 7,8-dihydroneopterin 3-triphosphate(4-) + 3 H2O -> Dihydroneopterin + 2 H+ + 3 phosphate | cytosol | 3.1.3.1 | (CPAP_RS01485 or CPAP_RS19630) or CPAP_RS03620 | -
DHNPA: dihydroneopterin aldolase | Dihydroneopterin -> 2-Amino-4-hydroxy-6-hydroxymethyl-7,8-dihydropteridine + glycolaldehyde | cytosol | 4.1.2.25 | CPAP_RS03630 | -
DHPS: dihydropteroate synthase | 2-Amino-4-hydroxy-6-hydroxymethyl-7,8-dihydropteridine + 4-Aminobenzoate -> Dihydropteroate + H2O | cytosol | 2.5.1.15 | CPAP_RS03625 | -
HPPK: 2-amino-4-hydroxy-6-hydroxymethyldihydropteridine diphosphokinase | 2-Amino-4-hydroxy-6-hydroxymethyl-7,8-dihydropteridine + ATP -> 2-Amino-4-hydroxy-6-hydroxymethyl-7,8-dihydropteridine diphosphate + AMP + H+ | cytosol | 2.7.6.3 | CPAP_RS03635 or CPAP_RS03630 | -
FOLD3: dihydropteroate synthase | 2-Amino-4-hydroxy-6-hydroxymethyl-7,8-dihydropteridine diphosphate + 4-Aminobenzoate -> Dihydropteroate + Diphosphate | cytosol | 2.5.1.15 | CPAP_RS03625 | -
DAPMDH: Meso-diaminopimelate D-dehydrogenase | meso-2,6-Diaminoheptanedioate + H2O + NADP+ <-> H+ + L-2-Amino-6-oxopimelate + NADPH + Ammonium | cytosol | 1.4.1.16 | CPAP_RS08505 | -
FTHFCL: 5-Formethyltetrahydrofolate Cyclo-Ligase | 5-formyltetrahydrofolate(2-) + ATP -> ADP + 5,10-Methenyltetrahydrofolate + phosphate | cytosol | 6.3.3.2 | CPAP_RS18150 | -
MTHFD: Methylenetetrahydrofolate Dehydrogenase (NADP) | 5,10-Methylenetetrahydrofolate + NADP+ <-> 5,10-Methenyltetrahydrofolate + NADPH | cytosol | 1.5.1.5 | CPAP_RS13485 and CPAP_RS13485 | -
METFR: methylenetetrahydrofolate reductase NADPH2 | 5-Methyltetrahydrofolate + NADP+ <-> 2 H+ + 5,10-Methylenetetrahydrofolate + NADPH | cytosol | 1.5.1.20 | CPAP_RS16495 or CPAP_RS09065 | -
r0120: GTP 7, 8-8, 9-Dihydrolase | GTP + H2O -> Formamidopyrimidine nucleoside triphosphate | cytosol | 3.5.4.16 | CPAP_RS03615 | -
r0775: Formamidopyrimidine Nucleoside Triphosphate 7, 8-8, 9-Dihydrolase | Formamidopyrimidine nucleoside triphosphate + H2O -> 2,5-Diaminopyrimidine nucleoside triphosphate + Formate + H+ | cytosol | 3.5.4.16 | CPAP_RS03615 | -
r0777: GTP 7, 8-8, 9-Dihydrolase | 2,5-Diaminopyrimidine nucleoside triphosphate -> 2,5-Diamino-6-(5-triphosphoryl-3,4-trihydroxy-2-oxopentyl)- amino-4-oxopyrimidine | cytosol | 3.5.4.16 | CPAP_RS03615 | -
r0708: 2-Amino-4-Hydroxy-6- (Erythro-1, 2, 3-Trihydroxypropyl) Dihydropteridine Triphosphate 7, 8-8, 9-Dihydrolase | 7,8-dihydroneopterin 3-triphosphate(4-) + H2O -> 2,5-Diamino-6-(5-triphosphoryl-3,4-trihydroxy-2-oxopentyl)- amino-4-oxopyrimidine | cytosol | 3.5.4.16 | CPAP_RS03615 | -

Genes: CPAP_RS07740, CPAP_RS01485, CPAP_RS19630, CPAP_RS03620, CPAP_RS08505, CPAP_RS03515, CPAP_RS04675, CPAP_RS03630, CPAP_RS03625, CPAP_RS18150, CPAP_RS09750, CPAP_RS03635, CPAP_RS16495, CPAP_RS09065, CPAP_RS13485, CPAP_RS03615